Mycolic acid biosynthesis - Planococcus maritimus
KEGG pathway pmat00074
Organism: Planococcus maritimus (Prokaryotes > Bacteria > Bacilli > Planococcus)
Genes are placed on KEGG's reference pathway by orthology. The organism may not use every step.
Only part of this genome's gene assignments is listed here.
Class: Metabolism > Lipid metabolism

## Reactions
* Malonyl-CoA + Acyl-carrier protein => Malonyl-[acyl-carrier protein]. Malonyl-CoA + Acyl-carrier protein <=> CoA + Malonyl-[acyl-carrier protein] (R01626, EC 2.3.1.39). Catalysed by [acyl-carrier-protein] S-malonyltransferase: BBI11_10845.
* Apo-[acyl-carrier protein] => Acyl-carrier protein. CoA + Apo-[acyl-carrier protein] <=> Adenosine 3',5'-bisphosphate + Acyl-carrier protein (R01625, EC 2.7.8.7). Catalysed by holo-[acyl-carrier protein] synthase: BBI11_03610.
